Organism: Arabidopsis thaliana
Source: MapMan bin assignment (PLAZA 5.0)

Genes assigned to this bin (1):
- PnsB1 (NDH-dependent cyclic electron flow 1)

MapMan bin: Photosynthesis > photophosphorylation > chlororespiration > NADH dehydrogenase-like (NDH) complex > subcomplex B > component PnsB1/NDF1
Identifier: 1.1.8.1.3.1
Parent bin: Photosynthesis > photophosphorylation > chlororespiration > NADH dehydrogenase-like (NDH) complex > subcomplex B
